3-deoxy-D-manno-octulosonate biosynthesis in Acinetobacter boissieri

Class: Carbohydrate biosynthesis. Proteins placed by automatic annotation (unreviewed entries).

Sub-pathway: 3-deoxy-D-manno-octulosonate from D-ribulose 5-phosphate
Step 2 of 3: 3-deoxy-8-phosphooctulonate synthase (EC 2.5.1.55). Genes: SAMN05421733_105167 (A0A1G6HG73), kdsA (SAMN05421733_10892, A0A1G6IEI7)
  D-arabinose 5-phosphate + phosphoenolpyruvate + H2O = 3-deoxy-alpha-D-manno-2-octulosonate-8-phosphate + phosphate [RHEA:14053]
